# Redox homeostasis

Organism: Cucumis sativus L.
Source: MapMan bin assignment (PLAZA 5.0)

Redox homeostasis > controlled reactive oxygen generation (10):
CsaV3_1G002910, CsaV3_5G002350, CsaV3_1G033750, CsaV3_3G043480, CsaV3_6G021970, CsaV3_6G021980, CsaV3_1G042760, CsaV3_1G038860, CsaV3_4G006160, CsaV3_5G027600

Redox homeostasis > enzymatic reactive oxygen scavenging (17):
CsaV3_1G004740 CsaV3_1G039270 CsaV3_1G039510 CsaV3_2G004490 CsaV3_3G003410 CsaV3_4G003180 CsaV3_4G004420 CsaV3_4G013220 CsaV3_4G036450 CsaV3_4G037250 CsaV3_4G037260 CsaV3_5G002890 CsaV3_5G002900 CsaV3_6G014400 CsaV3_6G031490 CsaV3_6G036890 CsaV3_7G028610

Redox homeostasis > glutathione-based redox regulation (41):
CsaV3_4G025680, CsaV3_1G039210, CsaV3_1G005440, CsaV3_4G007720, CsaV3_7G029060, CsaV3_7G029040, CsaV3_1G005450, CsaV3_3G009990, CsaV3_1G005420, CsaV3_3G035360, CsaV3_4G025630, CsaV3_5G006450, CsaV3_4G025650, CsaV3_3G047260, CsaV3_3G011430, CsaV3_4G007700, CsaV3_4G025760, CsaV3_5G020500, CsaV3_3G011460, CsaV3_4G025750, CsaV3_1G004150, CsaV3_2G019530, CsaV3_4G006000, CsaV3_2G024500, CsaV3_4G025660,
CsaV3_3G011470, CsaV3_3G011450, CsaV3_3G035350, CsaV3_3G009690, CsaV3_4G007690, CsaV3_4G025690, CsaV3_2G014010, CsaV3_2G019500, CsaV3_5G002830, CsaV3_6G000030, CsaV3_4G025770, CsaV3_4G028000, CsaV3_5G006480, CsaV3_2G031240, CsaV3_3G035330, CsaV3_7G029050

Redox homeostasis > thiol-based redox regulation (46):
- CsaV3_1G000860
- CsaV3_1G005620
- CsaV3_1G011310
- CsaV3_1G044160
- CsaV3_1G045760
- CsaV3_2G024440
- CsaV3_2G029110
- CsaV3_2G029120
- CsaV3_2G029130
- CsaV3_2G031280
- CsaV3_3G000140
- CsaV3_3G003280
- CsaV3_3G008080
- CsaV3_3G013910
- CsaV3_3G015450
- CsaV3_3G036750
- CsaV3_3G037760
- CsaV3_3G041740
- CsaV3_3G043360
- CsaV3_3G045510
- CsaV3_3G046100
- CsaV3_4G011840
- CsaV3_4G027270
- CsaV3_4G030690
- CsaV3_4G032740
- CsaV3_5G008560
- CsaV3_5G008640
- CsaV3_5G008650
- CsaV3_5G029240
- CsaV3_5G032200
- CsaV3_5G036090
- CsaV3_5G037480
- CsaV3_5G039280
- CsaV3_5G039610
- CsaV3_5G039620
- CsaV3_5G039630
- CsaV3_5G039640
- CsaV3_6G002530
- CsaV3_6G015110
- CsaV3_6G035850
- CsaV3_6G046770
- CsaV3_6G046980
- CsaV3_6G047950
- CsaV3_6G052830
- CsaV3_7G007300
- CsaV3_UNG157170

Redox homeostasis > ascorbate-based redox regulation (35):
- CsaV3_1G017100
- CsaV3_1G033510
- CsaV3_1G036070
- CsaV3_2G004170
- CsaV3_2G032090
- CsaV3_3G005990
- CsaV3_3G007270
- CsaV3_3G008860
- CsaV3_3G011090
- CsaV3_3G020840
- CsaV3_3G020950
- CsaV3_3G037070
- CsaV3_3G047650
- CsaV3_3G049920
- CsaV3_4G022170
- CsaV3_5G002470
- CsaV3_5G004970
- CsaV3_5G006680
- CsaV3_5G014110
- CsaV3_5G015390
- CsaV3_5G027310
- CsaV3_5G027800
- CsaV3_5G033890
- CsaV3_5G039070
- CsaV3_6G001370
- CsaV3_6G021870
- CsaV3_6G034310
- CsaV3_6G040510
- CsaV3_6G047320
- CsaV3_6G048460
- CsaV3_7G000930
- CsaV3_7G007220
- CsaV3_7G022020
- CsaV3_7G027540
- CsaV3_UNG143090

Redox homeostasis > tocopherol biosynthesis (9):
CsaV3_2G008500 CsaV3_2G030970 CsaV3_2G032860 CsaV3_2G013820 CsaV3_2G036010 CsaV3_4G008250 CsaV3_4G033420 CsaV3_1G036440 CsaV3_4G032000

Identifier: 10
Child terms with annotated genes: Redox homeostasis > controlled reactive oxygen generation (10); Redox homeostasis > enzymatic reactive oxygen scavenging (17); Redox homeostasis > glutathione-based redox regulation (41); Redox homeostasis > thiol-based redox regulation (46); Redox homeostasis > ascorbate-based redox regulation (35); Redox homeostasis > tocopherol biosynthesis (9)
